Pathway: mRNA surveillance pathway - Haliaeetus leucocephalus (bald eagle)
KEGG pathway hle03015
Organism: Haliaeetus leucocephalus (bald eagle) (Eukaryotes > Animals > Birds > Accipitriformes)
Projected from a reference pathway through KEGG orthologs, so not all of it need apply to this organism.
Only part of this genome's gene assignments is listed here.
Class: Genetic Information Processing > Translation

The mRNA surveillance pathway is a quality control mechanism that detects and degrades abnormal mRNAs. These pathways include nonsense-mediated mRNA decay (NMD), nonstop mRNA decay (NSD), and no-go decay (NGD). NMD is a mechanism that eliminates mRNAs containing premature translation-termination codons (PTCs). In vertebrates, PTCs trigger efficient NMD when located upstream of an exon junction complex (EJC). Upf3, together with Upf1 and Upf2, may signal the presence of the PTC to the 5'end of the transcript, resulting in decapping and rapid exonucleolytic digestion of the mRNA. In the NSD pathway, which targets mRNAs lacking termination codons, the ribosome is believed to translate through the 3' untranslated region and stall at the end of the poly(A) tail. NSD involves an eRF3-like protein, Ski7p, which is hypothesized to bind the empty A site of the ribosome and recruit the exosome to degrade the mRNA from the 3' end. NGD targets mRNAs with stalls in translation elongation for endonucleolytic cleavage in a process involving the Dom34 and Hbs1 proteins.

[Interactions and regulation (reference wiring, genes placed by orthology)]
NCBP1 binds 104830418 [NCBP2]/104832307 [NCBP2] and UPF1.
NUDT21 binds CPSF6/CPSF7.
CLP1 binds PCF11.
The complex of FIP1L1/104832791 [FIP1L1] + CPSF3 + CPSF2 + CPSF1 + CPSF4/CPSF4L binds the complex of WDR33 + WDR82 + PPP1CA/PPP1CB/PPP1CC + SSU72.
NXF1 binds NXT2.
SYMPK binds the complex of CSTF1 + CSTF2 + CSTF3.
DAZAP1/MSI2/MSI1 binds PABPC4/PABPC1.
ETF1 binds the complex of UPF1 + UPF2 + UPF3B/UPF3A.
The complex of UPF1 + UPF2 + UPF3B/UPF3A binds GSPT1.
GSPT1 binds PABPC4/PABPC1.
SMG1 binds PPP2CB group (PPP2CB, PPP2CA, PPP2R2A, PPP2R2B, PPP2R2D, PPP2R2C, PPP2R3A, PPP2R3B, PPP2R3C, PPP2R5A, PPP2R5D, PPP2R5C, PPP2R5E) and SMG7.
SMG1 activates UPF1 by phosphorylation and binding.
SMG7 binds SMG5 and UPF1.
SMG5 binds UPF1.
PPP2CB group binds SMG5 and SMG6.
SMG6 binds UPF1.
HBS1L binds PELO.

[Genes]
RNMT (104841560): mRNA (guanine-N7-)-methyltransferase [K00565; EC 2.1.1.56]
ETF1 (104839045): peptide chain release factor subunit 1 [K03265]
GSPT1 (104838635): peptide chain release factor subunit 3 [K03267]
PPP2R2A (104828857): serine/threonine-protein phosphatase 2A regulatory subunit B [K04354]
PPP2R2B (104838817): serine/threonine-protein phosphatase 2A regulatory subunit B [K04354]
PPP2R2D (104840756): serine/threonine-protein phosphatase 2A regulatory subunit B [K04354]
PPP2R2C (104841665): serine/threonine-protein phosphatase 2A regulatory subunit B [K04354]
PPP2CB (104836787): serine/threonine-protein phosphatase 2A catalytic subunit [K04382; EC 3.1.3.16]
PPP2CA (104838850): serine/threonine-protein phosphatase 2A catalytic subunit [K04382; EC 3.1.3.16]
SYMPK (104831559): symplekin [K06100]
PPP1CA (104833298): serine/threonine-protein phosphatase PP1 catalytic subunit [K06269; EC 3.1.3.16]
PPP1CB (104837406): serine/threonine-protein phosphatase PP1 catalytic subunit [K06269; EC 3.1.3.16]
PPP1CC (104840870): serine/threonine-protein phosphatase PP1 catalytic subunit [K06269; EC 3.1.3.16]
PELO (104829353): protein pelota [K06965]
SMG1 (104833684): serine\/threonine-protein kinase SMG1 [K08873; EC 2.7.11.1]
SMG6 (104835579): protein SMG6 [K11124; EC 3.1.-.-]
SMG5 (104829669): protein SMG5 [K11125]
PPP2R3A (104827857): serine/threonine-protein phosphatase 2A regulatory subunit B'' [K11583]
PPP2R3B (104839876): serine/threonine-protein phosphatase 2A regulatory subunit B'' [K11583]
PPP2R3C (104841771): serine/threonine-protein phosphatase 2A regulatory subunit B'' [K11583]
PPP2R5A (104837357): serine/threonine-protein phosphatase 2A regulatory subunit B' [K11584]
PPP2R5D (104838199): serine/threonine-protein phosphatase 2A regulatory subunit B' [K11584]
PPP2R5C (104841921): serine/threonine-protein phosphatase 2A regulatory subunit B' [K11584]
PPP2R5E (104842063): serine/threonine-protein phosphatase 2A regulatory subunit B' [K11584]
RBM8A (104830580): RNA-binding protein 8A [K12876]
MAGOH (104841008): protein mago nashi homolog isoform X1 [K12877]
NCBP1 (104838426): nuclear cap-binding protein subunit 1 [K12882]
104830418: nuclear cap-binding protein subunit 2 [K12883]
104832307: nuclear cap-binding protein subunit 2-like [K12883]
EIF4A3 (104828644): eukaryotic initiation factor 4A-III [K13025; EC 5.6.2.7]
FUS (104835810): RNA-binding protein FUS [K13098]
PNN (104841787): pinin [K13114]
PABPC4 (104837144): polyadenylate-binding protein [K13126]
PABPC1 (104837722): polyadenylate-binding protein [K13126]
SRRM1 (104837302): serine/arginine repetitive matrix protein 1 [K13171]
RNGTT (104830633): mRNA-capping enzyme [K13917; EC 2.7.7.50, 3.6.1.74]
NXF1 (104834088): nuclear RNA export factor [K14284]
NXT2 (104832694): NTF2-related export protein 1/2 [K14285]
PYM1 (104830286): partner of Y14 and mago [K14294]
CASC3 (104843020): protein CASC3 [K14323]
SAP18 (104834946): histone deacetylase complex subunit SAP18 [K14324]
RNPS1 (104830394): RNA-binding protein with serine-rich domain 1 [K14325]
UPF1 (104829138): regulator of nonsense transcripts 1 [K14326; EC 5.6.2.5, 5.6.2.3]
UPF2 (104840202): regulator of nonsense transcripts 2 [K14327]
UPF3B (104832666): regulator of nonsense transcripts 3 [K14328]
UPF3A (104836894): regulator of nonsense transcripts 3 [K14328]
104834249: poly(A) polymerase [K14376; EC 2.7.7.19]
104835995: poly(A) polymerase [K14376; EC 2.7.7.19]
PAPOLG (104836451): poly(A) polymerase [K14376; EC 2.7.7.19]
PAPOLA (104841903): poly(A) polymerase [K14376; EC 2.7.7.19]
PABPN1L (104839421): polyadenylate-binding protein 2 [K14396]
NUDT21 (104842211): cleavage and polyadenylation specificity factor subunit 5 [K14397]
CPSF6 (104828324): cleavage and polyadenylation specificity factor subunit 6/7 [K14398]
CPSF7 (104829859): cleavage and polyadenylation specificity factor subunit 6/7 [K14398]
CLP1 (104832062): polyribonucleotide 5'-hydroxyl-kinase [K14399; EC 2.7.1.78]
PCF11 (104837434): pre-mRNA cleavage complex 2 protein Pcf11 [K14400]
CPSF1 (104836080): cleavage and polyadenylation specificity factor subunit 1 [K14401]
CPSF2 (104841869): cleavage and polyadenylation specificity factor subunit 2 [K14402]
CPSF3 (104831282): cleavage and polyadenylation specificity factor subunit 3 [K14403; EC 3.1.27.-]
CPSF4 (104833590): cleavage and polyadenylation specificity factor subunit 4 [K14404]
CPSF4L (104838785): cleavage and polyadenylation specificity factor subunit 4 [K14404]
104832791: pre-mRNA 3'-end-processing factor FIP1 [K14405]
FIP1L1 (104836170): pre-mRNA 3'-end-processing factor FIP1 [K14405]
CSTF1 (104833080): cleavage stimulation factor subunit 1 [K14406]
CSTF2 (104834819): cleavage stimulation factor subunit 2 [K14407]
CSTF3 (104829484): cleavage stimulation factor subunit 3 [K14408]
SMG7 (104840010): protein SMG7 [K14409]
DAZAP1 (104829169): RNA-binding protein Musashi [K14411]
MSI2 (104835794): RNA-binding protein Musashi [K14411]
MSI1 (104836188): RNA-binding protein Musashi [K14411]
HBS1L (104836221): elongation factor 1 alpha-like protein [K14416]
WDR82 (104835158): COMPASS component SWD2 [K14962]
WDR33 (104832176): polyadenylation factor subunit 2 [K15542]
SSU72 (104837954): RNA polymerase II subunit A C-terminal domain phosphatase SSU72 [K15544; EC 3.1.3.16]
104837857: ATP-dependent RNA helicase DDX19/DBP5 [K18655; EC 5.6.2.7]
GLE1 (104833937): nucleoporin GLE1 [K18723]
TARDBP (104837902): TAR DNA-binding protein 43 [K23600]
